16S rRNA modification in Agarivorans gilvus WH0801

Genome GCF_001420915.1 (Gammaproteobacteria); 12 of 16 orthologous groups present.

- RsmA, 16S rRNA A1518 and A1519 N6-dimethyltransferase RsmA/KsgA/DIM1 (COG0030; EC 2.1.1.182): AR383_RS15980 (WP_055734032.1, 277 aa)
  adenosine(1518)/adenosine(1519) in 16S rRNA + 4 S-adenosyl-L-methionine = N(6)-dimethyladenosine(1518)/N(6)-dimethyladenosine(1519) in 16S rRNA + 4 S-adenosyl-L-homocysteine + 4 H(+)
- RsmB, 16S rRNA C967 or C1407 C5-methylase, RsmB/RsmF family (COG0144; EC 2.1.1.176): AR383_RS01590 (WP_055731546.1, 475 aa), AR383_RS11165 (WP_055733213.1, 440 aa)
  cytidine(967) in 16S rRNA + S-adenosyl-L-methionine = 5-methylcytidine(967) in 16S rRNA + S-adenosyl-L-homocysteine + H(+)
- RsmC, 16S rRNA G1207 or 23S rRNA G1835 methylase RsmC/RlmG (COG2813; EC 2.1.1.172;EC 2.1.1.174): AR383_RS07220 (WP_055732523.1, 379 aa), AR383_RS19345 (WP_055734607.1, 343 aa)
  guanosine(1207) in 16S rRNA + S-adenosyl-L-methionine = N(2)-methylguanosine(1207) in 16S rRNA + S-adenosyl-L-homocysteine + H(+); guanosine(1835) in 23S rRNA + S-adenosyl-L-methionine = N(2)-methylguanosine(1835) in 23S rRNA + S-adenosyl-L-homocysteine + H(+)
- RsmD, 16S rRNA G966 N2-methylase RsmD (COG0742; EC 2.1.1.171): AR383_RS10135 (WP_055733018.1, 204 aa)
  guanosine(966) in 16S rRNA + S-adenosyl-L-methionine = N(2)-methylguanosine(966) in 16S rRNA + S-adenosyl-L-homocysteine + H(+)
- RsmE, 16S rRNA U1498 N3-methylase RsmE (COG1385; EC 2.1.1.193): AR383_RS08470 (WP_055732736.1, 243 aa)
  uridine(1498) in 16S rRNA + S-adenosyl-L-methionine = N(3)-methyluridine(1498) in 16S rRNA + S-adenosyl-L-homocysteine + H(+)
- RsmG, 16S rRNA G527 N7-methylase RsmG (COG0357; EC 2.1.1.170): AR383_RS12745 (WP_055733479.1, 208 aa)
  guanosine(527) in 16S rRNA + S-adenosyl-L-methionine = N(7)-methylguanosine(527) in 16S rRNA + S-adenosyl-L-homocysteine
- RmsH, 16S rRNA C1402 N4-methylase RsmH (COG0275; EC 2.1.1.199): AR383_RS08865 (WP_055732806.1, 311 aa)
  cytidine(1402) in 16S rRNA + S-adenosyl-L-methionine = N(4)-methylcytidine(1402) in 16S rRNA + S-adenosyl-L-homocysteine + H(+)
- RsmI, 16S rRNA C1402 (ribose-2'-O) methylase RsmI (COG0313; EC 2.1.1.198): AR383_RS08880 (WP_055732809.1, 279 aa)
  cytidine(1402) in 16S rRNA + S-adenosyl-L-methionine = 2'-O-methylcytidine(1402) in 16S rRNA + S-adenosyl-L-homocysteine + H(+)
- RimM, 16S rRNA maturation factor RimM (COG0806): AR383_RS18115 (WP_055734403.1, 176 aa)
- RsuA, 16S rRNA U516 or 23S rRNA U2605 pseudouridylate synthase RsuA (COG1187; EC 5.4.99.19): AR383_RS00145 (WP_055731292.1, 286 aa), AR383_RS02730 (WP_055731743.1, 232 aa), AR383_RS03325 (WP_055731838.1, 210 aa), AR383_RS17420 (WP_055735080.1, 303 aa)
  uridine(516) in 16S rRNA = pseudouridine(516) in 16S rRNA
- YbeY, 16S rRNA maturation RNase YbeY (COG0319): AR383_RS05795 (WP_055732287.1, 148 aa)
- RlmE, 16S rRNA U1369 methylase RlmE/FtsJ (COG0293): AR383_RS06725 (WP_055732438.1, 209 aa)
Not found in this genome: IMP4 (COG2136), Nop10 (COG2260), Tsr3 (COG2042), GAR1 (COG3277)
